Carbamoyl phosphate degradation in Streptococcus massiliensis

Class: Metabolic intermediate metabolism. Proteins placed by automatic annotation (unreviewed entries).

Sub-pathway: CO(2) and NH(3) from carbamoyl phosphate
Step 1 of 1: carbamate kinase (EC 2.7.2.2). Genes: arcC1 (NCTC13765_01330, A0A380L2P9)
  hydrogencarbonate + NH4(+) + ATP = carbamoyl phosphate + ADP + H2O + H(+) [RHEA:10152]
